# Glyoxylate and dicarboxylate metabolism - Firmicutes bacterium ASF500
KEGG pathway fbs00630
Organism: Firmicutes bacterium ASF500 (Prokaryotes > Bacteria > other Bacillota > unclassified Bacillota)
Projected from a reference pathway through KEGG orthologs, so not all of it need apply to this organism.
Only part of this genome's gene assignments is listed here.
Class: Metabolism > Carbohydrate metabolism

Reactions:
Acetyl-CoA => Acetoacetyl-CoA. 2 Acetyl-CoA <=> CoA + Acetoacetyl-CoA (R00238, EC 2.3.1.9). Catalysed by acetyl-CoA C-acetyltransferase: thlA (N510_002248).
2-Phosphoglycolate => Glycolate. 2-Phosphoglycolate + H2O <=> Glycolate + Orthophosphate (R01334, EC 3.1.3.18). Catalysed by phosphoglycolate phosphatase: gph (N510_000438).
L-Glutamate => L-Glutamine. ATP + L-Glutamate + Ammonia <=> ADP + Orthophosphate + L-Glutamine (R00253, EC 6.3.1.2). Catalysed by glutamine synthetase: glnA_1 (N510_001321), glnA_2 (N510_001322), glnA_3 (N510_003091).
